One subsystem of EMBL GEMs Shewanella oneidensis MR 1, a genome-scale metabolic model of Shewanella oneidensis MR 1: 4 reactions and 2 genes.
The model file names no subsystems; reactions are grouped by the subsystem or pathway that their identifiers have in BiGG, VMH, KEGG or MetaCyc, so a group may be only a fragment of its pathway.

1. Dihydroxy acid dehydratase  2 3 dihydroxy 3 methylpentanoate
   (R)-2,3-Dihydroxy-3-methylpentanoate → H2O + R 2 Oxo 3 methylpentanoate  (cytosol)

2. Isoleucine dehydrogenase, EC 1.4.1.20, 1.4.1.9
   H2O + L-Isoleucine + Nicotinamide adenine dinucleotide ⇌ H+ + Nicotinamide adenine dinucleotide - reduced + Ammonium + R 2 Oxo 3 methylpentanoate  (cytosol)
   Genes: NP_718222.1

3. Ornithine carbamoyltransferase, EC 2.1.3.3
   Carbamoyl phosphate + L Ornithine ⇌ L-Citrulline + H+ + Phosphate  (cytosol)
   Genes: NP_715917.1

4. O succinylhomoserine lyase  methanethiol, EC 4.2.99.9
   O-Succinyl-L-homoserine + Methanethiol → H+ + L-Methionine + Succinate  (cytosol)

Subsystem: Amino acids and related molecules